Caprolactam degradation - Vibrio paracholerae
KEGG pathway vpl00930
Organism: Vibrio paracholerae (Prokaryotes > Bacteria > other Gammaproteobacteria > Vibrio)
The steps and any description are KEGG's general ones. This genome's genes are matched to them by orthology.
Class: Metabolism > Xenobiotics biodegradation and metabolism

## Reactions
5-Carboxy-2-pentenoyl-CoA => (3S)-3-Hydroxyadipyl-CoA. 5-Carboxy-2-pentenoyl-CoA + H2O <=> (3S)-3-Hydroxyadipyl-CoA (R06942, EC 4.2.1.17). Catalysed by 3-hydroxyacyl-CoA dehydrogenase / enoyl-CoA hydratase / 3-hydroxybutyryl-CoA epimerase: fadJ (SA104470976_01724); 3-hydroxyacyl-CoA dehydrogenase / enoyl-CoA hydratase / 3-hydroxybutyryl-CoA epimerase / enoyl-CoA isomerase: fadB (SA104470976_02692).
(3S)-3-Hydroxyadipyl-CoA => 3-Oxoadipyl-CoA. (3S)-3-Hydroxyadipyl-CoA + NAD+ <=> 3-Oxoadipyl-CoA + NADH + H+ (R06941, EC 1.1.1.35). Catalysed by 3-hydroxyacyl-CoA dehydrogenase / enoyl-CoA hydratase / 3-hydroxybutyryl-CoA epimerase: fadJ; 3-hydroxyacyl-CoA dehydrogenase / enoyl-CoA hydratase / 3-hydroxybutyryl-CoA epimerase / enoyl-CoA isomerase: fadB.
